XMP biosynthesis via de novo pathway in Phaeovibrio sulfidiphilus

Class: Purine metabolism. Proteins placed by automatic annotation (unreviewed entries).

Sub-pathway: XMP from IMP
Step 1 of 1: IMP dehydrogenase (EC 1.1.1.205). Genes: guaB (IHV25_02815, A0A8J7CQ90)
  IMP + NAD(+) + H2O = XMP + NADH + H(+) [RHEA:11708]
